A KEGG organism pathway
Organism: Halomonas profundus (Prokaryotes > Bacteria > other Gammaproteobacteria > Halomonas)
The steps and any description are KEGG's general ones. This genome's genes are matched to them by orthology.

Interactions and regulation (reference wiring, genes placed by orthology):
- lpxA activates KDO2-lipid A.

Genes:
- lpxA (LMS44_02435): acyl-ACP--UDP-N-acetylglucosamine O-acyltransferase [K00677; EC 2.3.1.129]
- LMS44_08420: N-acetylmuramoyl-L-alanine amidase [K01448; EC 3.5.1.28]
- LMS44_22750: thiol:disulfide interchange protein DsbA/DsbL [K03673; EC 1.8.4.15]
- LMS44_22530: phosphoethanolamine--lipid A transferase [K03760; EC 2.7.8.43]
- LMS44_09165: DegQ family serine endoprotease [K04771; EC 3.4.21.107]
- LMS44_06280: TolC family outer membrane protein [K12340]

Name of this pathway: Cationic antimicrobial peptide (CAMP) resistance - Halomonas profundus
KEGG pathway hpro01503
Class: Human Diseases > Drug resistance: antimicrobial

Cationic antimicrobial peptides (CAMPs) play an important role in host defense against microbial infection and are key components of the innate immune response. These are found among all classes of life ranging from prokaryotes to humans. In addition to the natural peptides, thousands of synthetic variants have been produced. CAMPs weaken the integrity of the bacterial inner and outer membranes and subsequently kill bacterial cells. On the other hand, bacteria have developed a number of mechanisms against CAMPs. These resistance mechanisms include decreased affinity to CAMPs by substitution of anionic cell surface constituents with cationic molecules; biosynthesis and crosslinking of cell envelope components; external trapping mechanisms that bind or neutralize the CAMPs by direct secretion of proteins, or the release of CAMPs binding molecules from the host cell surface; membrane efflux pumps; and production of peptidases.
